(S)-allantoin degradation in Phyllobacterium endophyticum

Class: Nitrogen metabolism. Proteins placed by automatic annotation (unreviewed entries).

Sub-pathway: (S)-ureidoglycolate from allantoate (aminidohydrolase route)
Step 1 of 1: allantoicase (EC 3.5.3.4). Genes: alc (CU100_05055, A0A2P7B0V2)
  allantoate + H2O = (S)-ureidoglycolate + urea [RHEA:11016]

Not placed at a step:
Member: ureidoglycolate lyase (EC 4.3.2.3). Genes: allA (CU100_06810, A0A2P7B1Q2)
  (S)-ureidoglycolate = urea + glyoxylate [RHEA:11304]
